A KEGG organism pathway
Organism: Candidatus Sumerlaea chitinivorans (Prokaryotes > Bacteria > Bacteria incertae sedis > Sumerlaea)
Projected from a reference pathway through KEGG orthologs, so not all of it need apply to this organism.

Reaction sequence 1
1) Phosphoenolpyruvate + CO2 => Oxaloacetate. Orthophosphate + Oxaloacetate <=> H2O + Phosphoenolpyruvate + CO2 (R00345, EC 4.1.1.31). Catalysed by phosphoenolpyruvate carboxylase: BRCON_2233.
2) Oxaloacetate => (S)-Malate. (S)-Malate + NAD+ <=> Oxaloacetate + NADH + H+ (R00342, EC 1.1.1.37). Catalysed by malate dehydrogenase: BRCON_1620.

Reaction sequence 2
1) (S)-Malate <=> Pyruvate + CO2. (S)-Malate + NADP+ <=> Pyruvate + CO2 + NADPH + H+ (R00216, EC 1.1.1.40). Catalysed by malate dehydrogenase (oxaloacetate-decarboxylating)(NADP+): BRCON_0176.
2) Pyruvate => Phosphoenolpyruvate. ATP + Pyruvate + Orthophosphate <=> AMP + Phosphoenolpyruvate + Diphosphate (R00206, EC 2.7.9.1). Catalysed by pyruvate, orthophosphate dikinase: BRCON_2015.

Reaction sequence 3 (genes listed for only part of it)
1) CO2 + D-Ribulose 1,5-bisphosphate => 3-Phospho-D-glycerate. Reaction R00024. No gene is listed for this step.
2) 3-Phospho-D-glycerate => 3-Phospho-D-glyceroyl phosphate. ATP + 3-Phospho-D-glycerate <=> ADP + 3-Phospho-D-glyceroyl phosphate (R01512, EC 2.7.2.3). Catalysed by phosphoglycerate kinase: BRCON_0645.
3) 3-Phospho-D-glyceroyl phosphate => D-Glyceraldehyde 3-phosphate. D-Glyceraldehyde 3-phosphate + Orthophosphate + NAD+ <=> 3-Phospho-D-glyceroyl phosphate + NADH + H+ (R01061, EC 1.2.1.12). Catalysed by glyceraldehyde 3-phosphate dehydrogenase (phosphorylating): BRCON_0875.
4) D-Glyceraldehyde 3-phosphate <=> Glycerone phosphate (R01015, EC 5.3.1.1). Catalysed by triosephosphate isomerase (TIM): BRCON_0876.
5) D-Glyceraldehyde 3-phosphate + Glycerone phosphate => D-Fructose 1,6-bisphosphate. D-Fructose 1,6-bisphosphate <=> Glycerone phosphate + D-Glyceraldehyde 3-phosphate (R01068, EC 4.1.2.13). Catalysed by fructose-bisphosphate aldolase, class II: BRCON_1954.
6) D-Fructose 1,6-bisphosphate => D-Fructose 6-phosphate. Reaction R00762. No gene is listed for this step.
7) D-Fructose 6-phosphate + D-Glyceraldehyde 3-phosphate <=> D-Erythrose 4-phosphate + D-Xylulose 5-phosphate (R01067, EC 2.2.1.1). Catalysed by transketolase: BRCON_1023.
8) D-Erythrose 4-phosphate + Glycerone phosphate => Sedoheptulose 1,7-bisphosphate. Sedoheptulose 1,7-bisphosphate <=> Glycerone phosphate + D-Erythrose 4-phosphate (R01829, EC 4.1.2.13). Catalysed by fructose-bisphosphate aldolase, class II: BRCON_1954.
9) From the product of step 7: D-Erythrose 4-phosphate + D-Fructose 6-phosphate => Sedoheptulose 7-phosphate + D-Glyceraldehyde 3-phosphate. Sedoheptulose 7-phosphate + D-Glyceraldehyde 3-phosphate <=> D-Erythrose 4-phosphate + D-Fructose 6-phosphate (R08575, EC 2.2.1.2). Catalysed by transaldolase / glucose-6-phosphate isomerase: BRCON_1022.
10) From the product of step 8: Sedoheptulose 1,7-bisphosphate => Sedoheptulose 7-phosphate. Reaction R01845. No gene is listed for this step.
11) Sedoheptulose 7-phosphate + D-Glyceraldehyde 3-phosphate <=> D-Ribose 5-phosphate + D-Xylulose 5-phosphate (R01641, EC 2.2.1.1). Catalysed by transketolase: BRCON_1023.
12) D-Ribose 5-phosphate <=> D-Ribulose 5-phosphate (R01056, EC 5.3.1.6). Catalysed by ribose 5-phosphate isomerase B: BRCON_0791, BRCON_2839.
13) From the product of step 11: D-Xylulose 5-phosphate => D-Ribulose 5-phosphate. D-Ribulose 5-phosphate <=> D-Xylulose 5-phosphate (R01529, EC 5.1.3.1). Catalysed by ribulose-phosphate 3-epimerase: BRCON_0763.
14) D-Ribulose 5-phosphate => D-Ribulose 1,5-bisphosphate. Reaction R01523. No gene is listed for this step.

Further reactions
  Oxaloacetate => Phosphoenolpyruvate. ATP + Oxaloacetate <=> ADP + Phosphoenolpyruvate + CO2 (R00341, EC 4.1.1.49). Catalysed by phosphoenolpyruvate carboxykinase (ATP): BRCON_0256.

Name of this pathway: Carbon fixation in photosynthetic organisms - Candidatus Sumerlaea chitinivorans
KEGG pathway schv00710
Class: Metabolism > Energy metabolism

Modules complete in this genome
  CAM (Crassulacean acid metabolism), dark (M00168)
  CAM (Crassulacean acid metabolism), light (M00169)
